A KEGG organism pathway
Organism: Pyruvatibacter mobilis (Prokaryotes > Bacteria > Alphaproteobacteria > Pyruvatibacter)
The steps and any description are KEGG's general ones. This genome's genes are matched to them by orthology.

Reactions
* D-Glucose 1-phosphate => UDP-glucose. UTP + D-Glucose 1-phosphate <=> Diphosphate + UDP-glucose (R00289, EC 2.7.7.9). Catalysed by UTP--glucose-1-phosphate uridylyltransferase: galU (HG718_01370).
* D-Glucose 1-phosphate <=> D-Glucose 6-phosphate (R08639, EC 5.4.2.2). Catalysed by phosphomannomutase / phosphoglucomutase: HG718_08735.
* D-Glucose => D-Glucose 6-phosphate. ATP + D-Glucose <=> ADP + D-Glucose 6-phosphate (R00299, EC 2.7.1.2). Catalysed by glucokinase: glk (HG718_12705).
* D-Glucose 6-phosphate <=> D-Fructose 6-phosphate (R00771, EC 5.3.1.9). Catalysed by glucose-6-phosphate isomerase: HG718_10440.
* UDP-glucose + D-Glucose 6-phosphate => alpha,alpha'-Trehalose 6-phosphate. UDP-glucose + alpha-D-Glucose 6-phosphate <=> UDP + alpha,alpha'-Trehalose 6-phosphate (R02737, EC 2.4.1.15). Catalysed by trehalose 6-phosphate synthase: otsA (HG718_12700).
* alpha,alpha'-Trehalose 6-phosphate => alpha,alpha-Trehalose. alpha,alpha'-Trehalose 6-phosphate + H2O <=> alpha,alpha-Trehalose + Orthophosphate (R02778, EC 3.1.3.12). Catalysed by trehalose 6-phosphate phosphatase: otsB (HG718_10620).
* Maltose => D-Glucose. Maltose + H2O <=> 2 D-Glucose (R00028, EC 3.2.1.20). Catalysed by alpha-glucosidase: HG718_06140.
* Sucrose => D-Glucose + D-Fructose. Sucrose + H2O <=> D-Fructose + D-Glucose (R00801, EC 3.2.1.20). Catalysed by alpha-glucosidase: HG718_06140.
* D-Fructose => D-Fructose 6-phosphate. ATP + D-Fructose <=> ADP + D-Fructose 6-phosphate (R00760, EC 2.7.1.4). Catalysed by fructokinase: HG718_05400.

The pathway described above: Starch and sucrose metabolism - Pyruvatibacter mobilis
KEGG pathway pmob00500
Class: Metabolism > Carbohydrate metabolism
